L-arginine degradation VI (arginase 2 pathway)

Organism: Lactuca sativa
Source: LettuceCyc enzyme list, placed on PMN pathways by enzyme name (computationally predicted pathway/genome database)

Identifier: ARG-PRO-PWY
Pathway class: L-arginine Degradation
Linked pathways: L-proline -> L-proline degradation
Evidence in the reference record: computational

Summary (from the reference record of this pathway):
In AraCyc: The existence of this pathway in Arabidopsis is supported by literature evidence. Arabidopsis enzymes were found for each step of this pathway, suggesting its existence in this organism. However the pathway as it is presented remains to be confirmed. The computational assignment of enzymes and genes to the pathway remains to be validated. In the meantime, more information on curated enzymes from other species can be obtained by clicking on the pathway unification link to MetaCyc (see below).

Reactions in order:
1. H2O + L-arginine => urea + L-ornithine (EC 3.5.3.1; ARGINASE-RXN)
   enzyme: arginase, encoded by LSAT_1_V5_GN_4_43080
2. L-ornithine + 2-oxoglutarate => L-glutamate + L-glutamate 5-semialdehyde (EC 2.6.1.13; ORNITHINE-GLU-AMINOTRANSFERASE-RXN)
   enzyme: ornithine aminotransferase, encoded by LSAT_1_V5_GN_3_117901, LSAT_1_V5_GN_4_29681
3. L-glutamate 5-semialdehyde <=> H+ + H2O + (S)-1-pyrroline-5-carboxylate (SPONTPRO-RXN; spontaneous)
4. (S)-1-pyrroline-5-carboxylate + NAD(P)H + 2 H+ => L-proline + NAD(P)+ (EC 1.5.1.2; PYRROLINECARBREDUCT-RXN)
   enzyme: pyrroline-5-carboxylate reductase, encoded by LSAT_1_V5_GN_4_129320

Genes (4): LSAT_1_V5_GN_4_43080, LSAT_1_V5_GN_3_117901, LSAT_1_V5_GN_4_29681, LSAT_1_V5_GN_4_129320
